Protoporphyrin-IX biosynthesis in Paenibacillus catalpae

Class: Porphyrin-containing compound metabolism. Proteins placed by automatic annotation (unreviewed entries).

Sub-pathway: 5-aminolevulinate from L-glutamyl-tRNA(Glu)
Step 1 of 2: glutamyl-tRNA reductase (EC 1.2.1.70). Genes: hemA (SAMN05216378_2847, A0A1I1Z0E6)
  (S)-4-amino-5-oxopentanoate + tRNA(Glu) + NADP(+) = L-glutamyl-tRNA(Glu) + NADPH + H(+) [RHEA:12344]
Step 2 of 2: glutamate-1-semialdehyde 2,1-aminomutase (EC 5.4.3.8). Genes: hemL (SAMN05216378_2853, A0A1I1YWS4), hemL (SAMN05216378_3938, A0A1I2D4N9)
  (S)-4-amino-5-oxopentanoate = 5-aminolevulinate [RHEA:14265]

Sub-pathway: coproporphyrinogen-III from 5-aminolevulinate
Step 1 of 4: porphobilinogen synthase (EC 4.2.1.24). Genes: SAMN05216378_2852 (A0A1I1Z0U9)
  2 5-aminolevulinate = porphobilinogen + 2 H2O + H(+) [RHEA:24064]
Step 4 of 4: uroporphyrinogen decarboxylase (EC 4.1.1.37). Genes: hemE (SAMN05216378_4568, A0A1I2EZD6)
  uroporphyrinogen III + 4 H(+) = coproporphyrinogen III + 4 CO2 [RHEA:19865]
